Reactions with no subsystem in Clostridium fungisolvens (part 3 of 3)
Subsystem of Clostridium_fungisolvens_TW1 (FreilichLab/Supplementary_methanogenesis), a genome-scale metabolic model of Clostridium fungisolvens. It holds 367 reactions and 179 genes.

232. anteisopentadecanoyl-CDPdiacylglycerol-serine O-phosphatidyltransferase (rxn10230_c0), EC 2.7.8.8
   L-Serine + CDP-1,2-dianteisopentadecanoylglycerol => Dianteisopentadecanoylphosphatidylserine + H+ + CMP  (cytosol_0)
   Genes: fig_6666666_901739_peg_401

233. anteisopentadecanoyl-phosphatidylserine decarboxylase (rxn10236_c0), EC 4.1.1.65
   Dianteisopentadecanoylphosphatidylserine + 2 H+ <=> CO2 + Dianteisopentadecanoylphosphatidylethanolamine  (cytosol_0)
   Genes: fig_6666666_901739_peg_4470

234. quinone reductase (rxn08976_c0), EC 1.6.5.2, 1.6.5.3
   NADH + 2-Demethylmenaquinone 8 + H+ => NAD + 2-Demethylmenaquinol 8  (cytosol_0)
   Genes: fig_6666666_901739_peg_502

235. menaquinone biosynthesis protein related (rxn04675_c0), EC 2.5.1.64, 4.1.1.71, 4.1.3.-
   2-Oxoglutarate + H+ + Isochorismate => CO2 + SHCHC + Pyruvate  (cytosol_0)

236. cyclic 2,3-diphosphoglycerate synthase (rxn02362_c0), EC 4.6.1.-
   DPG + ATP <=> Phosphate + H+ + cDPG + ADP  (cytosol_0)
   Genes: fig_6666666_901739_peg_3848

237. Sulfate adenyltransferase (rxn09240_c0)
   ATP + GTP + Sulfate + H2O <=> GDP + APS + Phosphate + PPi  (cytosol_0)
   Genes: fig_6666666_901739_peg_4268 and fig_6666666_901739_peg_4269

238. diacylglycerol kinase (n-C18:1) (rxn08300_c0), EC 2.7.1.107
   ATP + 1,2-Diacyl-sn-glycerol dioctadec-11-enoyl <=> 1,2-dioctadec-11-enoyl-sn-glycerol 3-phosphate + ADP  (cytosol_0)
   Genes: fig_6666666_901739_peg_3155

239. CDP-diacylglycerol synthetase (n-C18:1) (rxn08312_c0), EC 2.7.7.41
   CTP + 1,2-dioctadec-11-enoyl-sn-glycerol 3-phosphate <=> CDP-1,2-dioctadec-11-enoylglycerol + PPi  (cytosol_0)
   Genes: fig_6666666_901739_peg_2022 or fig_6666666_901739_peg_2306

240. Phosphatidylserine syntase (n-C18:1) (rxn09211_c0), EC 2.7.8.8
   CDP-1,2-dioctadec-11-enoylglycerol + L-Serine => phosphatidylserine dioctadec-11-enoyl + H+ + CMP  (cytosol_0)
   Genes: fig_6666666_901739_peg_401

241. Phosphatidylserine decarboxylase (n-C18:1) (rxn09203_c0), EC 4.1.1.65
   phosphatidylserine dioctadec-11-enoyl + 2 H+ <=> phosphatidylethanolamine dioctadec-11-enoyl + CO2  (cytosol_0)
   Genes: fig_6666666_901739_peg_4470

242. diacylglycerol kinase (n-C16:1) (rxn08298_c0), EC 2.7.1.107
   1,2-Diacyl-sn-glycerol dihexadec-9-enoyl + ATP <=> 1,2-dihexadec-9-enoyl-sn-glycerol 3-phosphate + ADP  (cytosol_0)
   Genes: fig_6666666_901739_peg_3155

243. CDP-diacylglycerol synthetase (n-C16:1) (rxn08310_c0), EC 2.7.7.41
   CTP + 1,2-dihexadec-9-enoyl-sn-glycerol 3-phosphate <=> PPi + CDP-1,2-dihexadec-9-enoylglycerol  (cytosol_0)
   Genes: fig_6666666_901739_peg_2022 or fig_6666666_901739_peg_2306

244. Phosphatidylserine syntase (n-C16:1) (rxn09209_c0), EC 2.7.8.8
   CDP-1,2-dihexadec-9-enoylglycerol + L-Serine => H+ + phosphatidylserine dihexadec-9-enoyl + CMP  (cytosol_0)
   Genes: fig_6666666_901739_peg_401

245. Phosphatidylserine decarboxylase (n-C16:1) (rxn09201_c0), EC 4.1.1.65
   2 H+ + phosphatidylserine dihexadec-9-enoyl <=> CO2 + phosphatidylethanolamine dihexadec-9enoyl  (cytosol_0)
   Genes: fig_6666666_901739_peg_4470

246. 6 phospho beta D glucosyl 1 4 D glucose 6 phosphoglucohydrolase (rxn00608_c0), EC 3.2.1.86
   cellobiose 6-phoshate + H2O => D-glucose-6-phosphate + D-Glucose  (cytosol_0)
   Genes: fig_6666666_901739_peg_2571 or fig_6666666_901739_peg_4474 or fig_6666666_901739_peg_536 or fig_6666666_901739_peg_734 or fig_6666666_901739_peg_129 or fig_6666666_901739_peg_4261 or fig_6666666_901739_peg_2590 or fig_6666666_901739_peg_2591 or fig_6666666_901739_peg_526 or fig_6666666_901739_peg_603 or fig_6666666_901739_peg_2779 or fig_6666666_901739_peg_2548 or fig_6666666_901739_peg_3912 or fig_6666666_901739_peg_3324 or fig_6666666_901739_peg_1456 or fig_6666666_901739_peg_3776 or fig_6666666_901739_peg_471 or fig_6666666_901739_peg_1924 or fig_6666666_901739_peg_121 or fig_6666666_901739_peg_464 or fig_6666666_901739_peg_420

247. coproporphyrinogen oxidase (rxn12220_c0)
   2 O2 + 2 H+ + CoproporphyrinogenIII => 2 CO2 + ProtoporphyrinogenIX + 2 H2O2  (cytosol_0)

248. methionyl aminopeptidase (rxn12638_c0)
   gly-pro-L + H2O => Glycine + H+ + L-Proline  (cytosol_0)
   Genes: fig_6666666_901739_peg_3992 or fig_6666666_901739_peg_4132 or fig_6666666_901739_peg_3945 or fig_6666666_901739_peg_2421 or fig_6666666_901739_peg_2149 or fig_6666666_901739_peg_4139

249. Lysophospholipase L2 (2-acylglycerophosphoglycerol, n-C14:1) (rxn08847_c0), EC 3.1.1.5
   H2O + 2-Acyl-sn-glycero-3-phosphoglycerol tetradec-7-enoyl => H+ + Glycerophosphoglycerol + tetradecenoate  (cytosol_0)
   Genes: fig_6666666_901739_peg_3308 or fig_6666666_901739_peg_1497

250. rxn11599 (rxn11599_c0), EC 3.5.2.6
   H+ + Benzylpenicilloic acid <=> Penicillin G + H2O  (cytosol_0)
   Genes: fig_6666666_901739_peg_3281

251. Secondary_alcohol:NAD+ oxidoreductase (rxn05872_c0), EC 1.1.1.1
   NAD + Secondary alcohol <=> NADH + H+ + Ketone  (cytosol_0)
   Genes: fig_6666666_901739_peg_2539 or fig_6666666_901739_peg_1227 or fig_6666666_901739_peg_3006

252. Lysophospholipase L2 (2-acylglycerophosphoethanolamine, n-C14:1) (rxn08840_c0), EC 3.1.1.5
   2-Acyl-sn-glycero-3-phosphoethanolamine tetradec-7-enoyl + H2O => H+ + Glycerophosphoethanolamine + tetradecenoate  (cytosol_0)
   Genes: fig_6666666_901739_peg_3308 or fig_6666666_901739_peg_1497

253. rxn02687 (rxn02687_c0), EC 1.1.1.379, 1.2.1.-
   NAD + (R)-Mandelate <=> NADH + Benzoylformate + H+  (cytosol_0)
   Genes: fig_6666666_901739_peg_2918 or fig_6666666_901739_peg_3512

254. ATP:nucleoside-phosphate phosphotransferase (rxn05814_c0), EC 2.7.4.4
   Nucleoside phosphate + ATP <=> NDP + ADP  (cytosol_0)
   Genes: fig_6666666_901739_peg_2078

255. S-Methyl-3-phospho-1-thio-D-glycerate phosphohydrolase (rxn03002_c0), EC 3.1.3.14
   S-Methyl-3-phospho-1-thio-D-glycerate + H2O <=> Phosphate + H+ + S-Methyl-1-thio-D-glycerate  (cytosol_0)
   Genes: fig_6666666_901739_peg_4324

256. aldehyde dehydrogenase (glyoxylate, NAD) (rxn05734_c0)
   NAD + Glyoxalate + H2O <=> NADH + Oxalate + 2 H+  (cytosol_0)
   Genes: fig_6666666_901739_peg_639

257. CMP N acetylneuraminate alpha N acetylneuraminyl 2 3 beta D galactoside alpha 2 8 N acetylneuraminyltransferase (rxn06728_c0), EC 2.4.99.8
   CMP-N-acetylneuraminate + alpha-N-Acetylneuraminyl-2,3-beta-D-galactosyl-R <=> alpha-N-Acetylneuraminyl-2,8-alpha-N-acetylneuraminyl-2,3-beta-D- galactosyl-R + CMP  (cytosol_0)
   Genes: fig_6666666_901739_peg_2809

258. hydrogen peroxide reductase (thioredoxin) (rxn09296_c0), EC 1.11.1.-
   trdrd + H2O2 => 2 H2O + trdox  (cytosol_0)
   Genes: fig_6666666_901739_peg_3944

259. CDP-glycerol:poly(glycerophosphate) glycerophosphotransferase (rxn10192_c0), EC 2.7.8.12
   N-Acetyl-beta-D-mannosaminyl-1,4-N-acetyl-D- glucosaminyldiphosphoundecaprenol + 45 CDPglycerol => Prenol-45n teichoic acid + 45 CMP  (cytosol_0)

260. Poly(glycerol-phosphate) alpha-glucosyltransferase (rxn10193_c0), EC 2.4.1.52
   Prenol-45n teichoic acid + 45 UDP-glucose => 45 UDP + Prenol-45n teichoic acid-glucose substituted  (cytosol_0)

261. D-alanine-poly(phosphoribitol) ligase (rxn10191_c0), EC 6.1.1.13
   Prenol-45n teichoic acid + 45 D-Alanine + 45 ATP => 45 AMP + Prenol-45n teichoic acid-alanine substituted + 45 PPi  (cytosol_0)

262. Isomaltose 6-alpha-D-glucanohydrolase (rxn01259_c0), EC 3.2.1.10
   Brachiose + H2O => 2 D-Glucose  (cytosol_0)
   Genes: fig_6666666_901739_peg_1020 or fig_6666666_901739_peg_1021

263. FACOAL170(ISO) (rxn05252_c0), EC 6.2.1.3
   fa11 + H+ + ATP + CoA => AMP + fa11coa + PPi  (cytosol_0)
   Genes: fig_6666666_901739_peg_4353

264. Undecaprenyl-diphospho-N-acetylmuramoyl-(N-acetylglucosamine)- (rxn03406_c0), EC 6.3.1.2
   NH3 + ATP + Undecaprenyl-diphospho-N-acetylmuramoyl-(N-acetylglucosamine)-L-alanyl-D-glutamyl-L-lysyl-D-alanyl-D-alanine => Phosphate + Undecaprenyl-diphospho-N-acetylmuramoyl-(N-acetylglucosamine)-L-alanyl-D-glutaminyl-L-lysyl-D-alanyl-D-alanine + H+ + ADP  (cytosol_0)
   Genes: fig_6666666_901739_peg_4449

265. alpha-D-Hexose 1-phosphate 1,6-phosphomutase (rxn02379_c0), EC 5.4.2.2
   alpha-D-Hexose 1-phosphate <=> alpha-D-Hexose 6-phosphate  (cytosol_0)
   Genes: fig_6666666_901739_peg_2704 or fig_6666666_901739_peg_2399 or fig_6666666_901739_peg_3368

266. ATP:D-ribose-5-phosphate 1-phosphotransferase (rxn00771_c0), EC 2.7.1.18
   ATP + ribose-5-phosphate <=> Ribose 1,5-bisphosphate + ADP  (cytosol_0)
   Genes: fig_6666666_901739_peg_3481

267. CoA glutathione NADP plus oxidoreductase disulfide forming (rxn03980_c0), EC 1.8.1.10
   GSH + NADP + CoA <=> CoA-glutathione + H+ + NADPH  (cytosol_0)
   Genes: fig_6666666_901739_peg_344

268. N-Methylhexanamide amidohydrolase (rxn02584_c0), EC 3.5.1.39
   N-Methylhexanamide + H2O <=> Methanamine + Hexanoate  (cytosol_0)
   Genes: fig_6666666_901739_peg_4682

269. Deoxylimonate A-ring-lactonohydrolase (rxn06488_c0), EC 3.1.1.46
   Deoxylimonate + H2O <=> Deoxylimononic acid D-ring-lactone + H+  (cytosol_0)
   Genes: fig_6666666_901739_peg_3308 or fig_6666666_901739_peg_1497

270. guanylate kinase (GMP:dATP) (rxn09562_c0)
   GMP + dATP <=> GDP + dADP  (cytosol_0)
   Genes: fig_6666666_901739_peg_2078

271. rxn03282 (rxn03282_c0), EC 1.1.1.1
   NAD + 5beta-Cholestane-3alpha,7alpha,26-triol <=> NADH + H+ + 3alpha,7alpha-Dihydroxy-5beta-cholestan-26-al  (cytosol_0)
   Genes: fig_6666666_901739_peg_2539 or fig_6666666_901739_peg_1227 or fig_6666666_901739_peg_3006

272. 6 phospho beta glucosidase (rxn09992_c0)
   H2O + Salicin-6P => Saligenin + D-glucose-6-phosphate  (cytosol_0)
   Genes: fig_6666666_901739_peg_2571 or fig_6666666_901739_peg_4474 or fig_6666666_901739_peg_129 or fig_6666666_901739_peg_536 or fig_6666666_901739_peg_734 or fig_6666666_901739_peg_2590 or fig_6666666_901739_peg_4261 or fig_6666666_901739_peg_2591 or fig_6666666_901739_peg_526 or fig_6666666_901739_peg_603 or fig_6666666_901739_peg_2779 or fig_6666666_901739_peg_2548 or fig_6666666_901739_peg_3912 or fig_6666666_901739_peg_3324 or fig_6666666_901739_peg_3776 or fig_6666666_901739_peg_1456 or fig_6666666_901739_peg_471 or fig_6666666_901739_peg_1924 or fig_6666666_901739_peg_121 or fig_6666666_901739_peg_464 or fig_6666666_901739_peg_420

273. diacylglycerol kinase (n-C12:0) (rxn08294_c0), EC 2.7.1.107
   ATP + 1,2-Diacyl-sn-glycerol didodecanoyl <=> 1,2-didodecanoyl-sn-glycerol 3-phosphate + ADP  (cytosol_0)
   Genes: fig_6666666_901739_peg_3155

274. CDP-diacylglycerol synthetase (n-C12:0) (rxn08306_c0), EC 2.7.7.41
   CTP + 1,2-didodecanoyl-sn-glycerol 3-phosphate <=> PPi + CDP-1,2-didodecanoylglycerol  (cytosol_0)
   Genes: fig_6666666_901739_peg_2022 or fig_6666666_901739_peg_2306

275. Phosphatidylserine syntase (n-C12:0) (rxn09205_c0), EC 2.7.8.8
   L-Serine + CDP-1,2-didodecanoylglycerol => H+ + CMP + phosphatidylserine didodecanoyl  (cytosol_0)
   Genes: fig_6666666_901739_peg_401

276. Phosphatidylserine decarboxylase (n-C12:0) (rxn09197_c0), EC 4.1.1.65
   2 H+ + phosphatidylserine didodecanoyl <=> CO2 + phosphatidylethanolamine didodecanoyl  (cytosol_0)
   Genes: fig_6666666_901739_peg_4470

277. rxn04132 (rxn04132_c0)
   5-Hydroxyisourate + H2O => (R)-Allantoin + CO2  (cytosol_0)

278. isohexadecanoyl-Diacylglycerol kinase (rxn10258_c0), EC 2.7.1.107
   1,2-Diisohexadecanoyl-sn-glycerol + ATP <=> 1,2-diisohexadecanoyl-sn-glycerol 3-phosphate + ADP  (cytosol_0)
   Genes: fig_6666666_901739_peg_3155

279. isohexadecanoyl-phosphatidate cytidylyltransferase (rxn10225_c0), EC 2.7.7.41
   CTP + 1,2-diisohexadecanoyl-sn-glycerol 3-phosphate <=> CDP-1,2-diisohexadecanoylglycerol + PPi  (cytosol_0)
   Genes: fig_6666666_901739_peg_2022 or fig_6666666_901739_peg_2306

280. isohexadecanoyl-CDPdiacylglycerol-serine O-phosphatidyltransferase (rxn10231_c0), EC 2.7.8.8
   CDP-1,2-diisohexadecanoylglycerol + L-Serine => H+ + Diisohexadecanoylphosphatidylserine + CMP  (cytosol_0)
   Genes: fig_6666666_901739_peg_401

281. isohexadecanoyl-phosphatidylserine decarboxylase (rxn10237_c0), EC 4.1.1.65
   2 H+ + Diisohexadecanoylphosphatidylserine <=> CO2 + Diisohexadecanoylphosphatidylethanolamine  (cytosol_0)
   Genes: fig_6666666_901739_peg_4470

282. FACOAL160(ISO) (rxn05250_c0), EC 6.2.1.3
   H+ + ATP + fa6 + CoA => AMP + fa6coa + PPi  (cytosol_0)
   Genes: fig_6666666_901739_peg_4353

283. adenylate kinase (Inorganic triphosphate) (rxn10052_c0)
   AMP + H+ + Triphosphate <=> PPi + ADP  (cytosol_0)
   Genes: fig_6666666_901739_peg_3993

284. S-adenosylmethione:2-demethylmenaquinone methyltransferase (rxn10094_c0)
   S-Adenosyl-L-methionine + 2-Demethylmenaquinone 8 => H+ + Menaquinone 8 + S-Adenosyl-homocysteine  (cytosol_0)

285. S Adenosyl L methionine unsaturated phospholipid methyltransferase methenylating (rxn06372_c0), EC 2.1.1.16
   S-Adenosyl-L-methionine + Phospholipid olefinic fatty acid <=> Phospholipid methylene fatty acid + H+ + S-Adenosyl-homocysteine  (cytosol_0)
   Genes: fig_6666666_901739_peg_1805

286. L-Lactate dehydrogenase (menaquinone) (rxn08793_c0), EC 1.1.2.3
   Menaquinone 8 + L-Lactate => Menaquinol 8 + Pyruvate  (cytosol_0)
   Genes: fig_6666666_901739_peg_1254 or fig_6666666_901739_peg_4704

287. NADH dehydrogenase (menaquinone-8 & 0 protons) (rxn08971_c0), EC 1.6.5.3
   NADH + H+ + Menaquinone 8 => NAD + Menaquinol 8  (cytosol_0)
   Genes: fig_6666666_901739_peg_502

288. ATP:viomycin O-phosphotransferase (rxn02576_c0), EC 2.7.1.103
   ATP + Viomycin <=> O-Phosphoviomycin + H+ + ADP  (cytosol_0)
   Genes: fig_6666666_901739_peg_3155

289. S-Alkyl-L-cysteine S-oxide alkyl-sulfenate-lyase (rxn06517_c0), EC 4.4.1.4
   S-Alkyl-L-cysteine S-oxide <=> Dehydroalanine + Alkyl sulfenate  (cytosol_0)
   Genes: fig_6666666_901739_peg_2165 or fig_6666666_901739_peg_592

290. isoheptadecanoyl-UDP-glucosyltransferase (monoglucosyl) (rxn10283_c0)
   1,2-Diisoheptadecanoyl-sn-glycerol + UDP-glucose => Monoglucosyl-1,2 diisoheptadecanoylglycerol + UDP  (cytosol_0)

291. isoheptadecanoyl-UDP-glucosyltransferase (diglucosyl) (rxn10274_c0)
   Monoglucosyl-1,2 diisoheptadecanoylglycerol + UDP-glucose => UDP + Diglucosyl-1,2 diisoheptadecanoylglycerol  (cytosol_0)

292. isoheptadecanoyl-lipoteichoic acid synthesis (n=24), linked, unsubstituted (rxn10292_c0), EC 2.7.8.12
   24 CDPglycerol + Diglucosyl-1,2 diisoheptadecanoylglycerol => Isoheptadecanoyllipoteichoic acid (n=24), linked, unsubstituted + 24 CMP  (cytosol_0)

293. isoheptadecanoyl-lipoteichoic acid synthesis (n=24), linked, glucose substituted (rxn10301_c0), EC 2.4.1.52
   Isoheptadecanoyllipoteichoic acid (n=24), linked, unsubstituted + 24 UDP-glucose => 24 UDP + Isoheptadecanoyllipoteichoic acid (n=24), linked, glucose substituted  (cytosol_0)

294. isoheptadecanoyl-lipoteichoic acid synthesis (n=24), linked, N-acetylglucosamine substituted (rxn10310_c0), EC 2.7.8.-
   24 UDP-N-acetylglucosamine + Isoheptadecanoyllipoteichoic acid (n=24), linked, unsubstituted => 24 UDP + Isoheptadecanoyllipoteichoic acid (n=24), linked, N-acetyl-D-glucosamine  (cytosol_0)

295. isoheptadecanoyl-lipoteichoic acid synthesis (n=24), unlinked, D-alanine substituted (rxn10319_c0)
   Isoheptadecanoyllipoteichoic acid (n=24), linked, unsubstituted + 24 D-Alanine + 24 ATP => 24 AMP + Isoheptadecanoyllipoteichoic acid (n=24), linked, D-alanine substituted + 24 PPi  (cytosol_0)

296. FACOAL150(ISO) (rxn05249_c0), EC 6.2.1.3
   fa3 + H+ + ATP + CoA => AMP + fa3coa + PPi  (cytosol_0)
   Genes: fig_6666666_901739_peg_4353

297. Lysophospholipase L2 (2-acylglycerophosphotidate, n-C14:1) (rxn08819_c0), EC 3.1.1.5
   2-tetradec-7-enoyl-sn-glycerol 3-phosphate + H2O => Glycerol-3-phosphate + H+ + tetradecenoate  (cytosol_0)
   Genes: fig_6666666_901739_peg_3308 or fig_6666666_901739_peg_1497

298. 2 dehydropantoate formaldehyde lyase 3 methyl 2 oxobutanoate forming (rxn00905_c0), EC 2.1.2.11, 4.1.2.12
   2-Dehydropantoate <=> 3-Methyl-2-oxobutanoate + Formaldehyde  (cytosol_0)
   Genes: fig_6666666_901739_peg_1310

299. formaldehyde:NAD+ oxidoreductase (mycothiol-formylating) (rxn03618_c0), EC 1.2.1.-, 1.2.1.66
   NAD + Mycothiol + Formaldehyde <=> NADH + S-Formylmycothiol + H+  (cytosol_0)
   Genes: fig_6666666_901739_peg_2918 or fig_6666666_901739_peg_3512

300. isopentadecanoyl-Diacylglycerol kinase (rxn10256_c0), EC 2.7.1.107
   ATP + 1,2-Diisopentadecanoyl-sn-glycerol <=> 1,2-diisopentadecanoyl-sn-glycerol 3-phosphate + ADP  (cytosol_0)
   Genes: fig_6666666_901739_peg_3155

301. isopentadecanoyl-phosphatidate cytidylyltransferase (rxn10223_c0), EC 2.7.7.41
   CTP + 1,2-diisopentadecanoyl-sn-glycerol 3-phosphate <=> PPi + CDP-1,2-diisopentadecanoylglycerol  (cytosol_0)
   Genes: fig_6666666_901739_peg_2022 or fig_6666666_901739_peg_2306

302. isopentadecanoyl-CDPdiacylglycerol-serine O-phosphatidyltransferase (rxn10229_c0), EC 2.7.8.8
   CDP-1,2-diisopentadecanoylglycerol + L-Serine => Diisopentadecanoylphosphatidylserine + H+ + CMP  (cytosol_0)
   Genes: fig_6666666_901739_peg_401

303. isopentadecanoyl-phosphatidylserine decarboxylase (rxn10235_c0), EC 4.1.1.65
   Diisopentadecanoylphosphatidylserine + 2 H+ <=> Diisopentadecanoylphosphatidylethanolamine + CO2  (cytosol_0)
   Genes: fig_6666666_901739_peg_4470

304. diacylglycerol kinase (n-C16:0) (rxn08297_c0), EC 2.7.1.107
   ATP + 1,2-Diacyl-sn-glycerol dihexadecanoyl <=> 1,2-dihexadecanoyl-sn-glycerol 3-phosphate + ADP  (cytosol_0)
   Genes: fig_6666666_901739_peg_3155

305. CDP-diacylglycerol synthetase (n-C16:0) (rxn08309_c0), EC 2.7.7.41
   CTP + 1,2-dihexadecanoyl-sn-glycerol 3-phosphate <=> PPi + CDP-1,2-dihexadecanoylglycerol  (cytosol_0)
   Genes: fig_6666666_901739_peg_2022 or fig_6666666_901739_peg_2306

306. Phosphatidylserine syntase (n-C16:0) (rxn09208_c0), EC 2.7.8.8
   CDP-1,2-dihexadecanoylglycerol + L-Serine => H+ + phosphatidylserine dihexadecanoyl + CMP  (cytosol_0)
   Genes: fig_6666666_901739_peg_401

307. Phosphatidylserine decarboxylase (n-C16:0) (rxn09200_c0), EC 4.1.1.65
   2 H+ + phosphatidylserine dihexadecanoyl <=> CO2 + phosphatidylethanolamine dihexadecanoyl  (cytosol_0)
   Genes: fig_6666666_901739_peg_4470

308. Maltodextrin glucosidase (dextrin) (rxn09989_c0)
   Dextrin + 5 H2O => 6 D-Glucose  (cytosol_0)
   Genes: fig_6666666_901739_peg_1020 or fig_6666666_901739_peg_1021

309. FACOAL140(ISO) (rxn05247_c0), EC 6.2.1.3
   H+ + ATP + fa1 + CoA => AMP + PPi + fa1coa  (cytosol_0)
   Genes: fig_6666666_901739_peg_4353

310. NAD kinase (dTTP) (rxn10060_c0), EC 2.7.1.23
   NAD + TTP <=> dTDP + NADP  (cytosol_0)
   Genes: fig_6666666_901739_peg_2806

311. O-Succinylbenzoyl-CoA 1,4-dihydroxy-2-naphthoate-lyase (rxn02898_c0), EC 4.1.3.36
   Succinylbenzoyl-CoA => 1-4-Dihydroxy-2-naphthoate + CoA  (cytosol_0)

312. UDPglucosamine 4-epimerase (rxn02737_c0), EC 5.1.3.16
   UDP-glucosamine <=> UDP-galactosamine  (cytosol_0)
   Genes: fig_6666666_901739_peg_1570 or fig_6666666_901739_peg_3971 or fig_6666666_901739_peg_4494

313. diacylglycerol kinase (n-C14:0) (rxn08295_c0), EC 2.7.1.107
   1,2-Diacyl-sn-glycerol ditetradecanoyl + ATP <=> 1,2-ditetradecanoyl-sn-glycerol 3-phosphate + ADP  (cytosol_0)
   Genes: fig_6666666_901739_peg_3155

314. CDP-diacylglycerol synthetase (n-C14:0) (rxn08307_c0), EC 2.7.7.41
   CTP + 1,2-ditetradecanoyl-sn-glycerol 3-phosphate <=> PPi + CDP-1,2-ditetradecanoylglycerol  (cytosol_0)
   Genes: fig_6666666_901739_peg_2022 or fig_6666666_901739_peg_2306

315. Phosphatidylserine syntase (n-C14:0) (rxn09206_c0), EC 2.7.8.8
   CDP-1,2-ditetradecanoylglycerol + L-Serine => H+ + phosphatidylserine ditetradecanoyl + CMP  (cytosol_0)
   Genes: fig_6666666_901739_peg_401

316. Phosphatidylserine decarboxylase (n-C14:0) (rxn09198_c0), EC 4.1.1.65
   2 H+ + phosphatidylserine ditetradecanoyl <=> CO2 + phosphatidylethanolamine ditetradecanoyl  (cytosol_0)
   Genes: fig_6666666_901739_peg_4470

317. acyl-CoA:pseudotropine O-acyltransferase (rxn14300_c0), EC 2.3.1.186
   Pseudotropine + Acyl-CoA <=> O-Acylpseudotropine + CoA  (cytosol_0)
   Genes: fig_6666666_901739_peg_3936

318. 4-amino-5-hydroxymethyl-2-methylpyrimidine synthetase (rxn09997_c0)
   AIR + H2O => Toxopyrimidine + Glycolaldehyde + Phosphate + 0.5 O2 + 2 H+  (cytosol_0)

319. 2-Octaprenyl-3-methyl-6-methoxy-1,4-benzoquinol hydroxylase (anaerobic) (rxn09041_c0)
   NAD + 2 ATP + 2-Octaprenyl3-methyl-6-methoxy- 1,4-benzoquinol + 3 H2O => NADH + 2 Phosphate + 3 H+ + 2-Octaprenyl-3-methyl-5-hydroxy-6-methoxy-1,4-benzoquinol + 2 ADP  (cytosol_0)

320. Lysophospholipase L1 (2-acylglycerophosphotidate, n-C14:1) (periplasm) (rxn08798_c0), EC 3.1.1.5
   1-tetradec-7-enoyl-sn-glycerol 3-phosphate + H2O => Glycerol-3-phosphate + H+ + tetradecenoate  (cytosol_0)
   Genes: fig_6666666_901739_peg_3308 or fig_6666666_901739_peg_1497

321. 6-methyl-heptanoyl-ACP:malonyl-[acyl-carrier-protein] C-acyltransferase (decarboxylating) (rxn05417_c0), EC 2.3.1.0
   6-methyl-heptanoyl-ACP + Malonyl-acyl-carrierprotein- + H+ => 8-methyl-3-oxo-nonanoyl-ACP + CO2 + ACP  (cytosol_0)
   Genes: fig_6666666_901739_peg_968 and fig_6666666_901739_peg_973 and fig_6666666_901739_peg_1893 and fig_6666666_901739_peg_3884

322. Biuret amidohydrolase (rxn03848_c0), EC 3.5.1.84
   H+ + Biuret + H2O <=> Urea + NH3 + CO2  (cytosol_0)
   Genes: fig_6666666_901739_peg_2074 or fig_6666666_901739_peg_1090 or fig_6666666_901739_peg_1632

323. reduced riboflavin NAD plus oxidoreductase (rxn08521_c0), EC 1.5.1.30, 1.5.1.41
   NADH + H+ + Riboflavin <=> NAD + Reduced riboflavin  (cytosol_0)
   Genes: fig_6666666_901739_peg_2812

324. O3 acetyl L serine thiosulfate 2 amino 2 carboxyethyltransferase reducing L cysteine forming (rxn05733_c0), EC 2.5.1.47, 2.5.1.49
   H2S2O3 + O-Acetyl-L-serine + trdrd => L-Cysteine + Sulfite + Acetate + trdox  (cytosol_0)
   Genes: fig_6666666_901739_peg_407

325. O3-Acetyl-L-serine acetate-lyase (adding 3,4-dihydroxypyridin-1-yl) (rxn02862_c0), EC 2.5.1.52
   3,4-Dihydroxypyridine + O-Acetyl-L-serine <=> 2 H+ + 3-(3,4-Dihydroxypyridin-1-yl)-L-alanine + Acetate  (cytosol_0)
   Genes: fig_6666666_901739_peg_3225

326. [Protein]-L-serine epimerase (rxn06870_c0), EC 5.1.1.16
   Protein serine <=> [Protein]-D-serine  (cytosol_0)
   Genes: fig_6666666_901739_peg_4220

327. 12-methyl-tridecanoyl-ACP:malonyl-[acyl-carrier-protein] C-acyltransferase (decarboxylating) (rxn05429_c0), EC 2.3.1.0
   12-methyl-tridecanoyl-ACP + Malonyl-acyl-carrierprotein- + H+ => CO2 + ACP + 14-methyl-3-oxo-pentadecanoyl-ACP  (cytosol_0)
   Genes: fig_6666666_901739_peg_968 and fig_6666666_901739_peg_973 and fig_6666666_901739_peg_1893 and fig_6666666_901739_peg_3884

328. 2 oxo acid carboxy lyase aldehyde forming (rxn05882_c0), EC 4.1.1.1
   2-Oxo acid + H+ <=> RCHO + CO2  (cytosol_0)
   Genes: fig_6666666_901739_peg_1299

329. dTDP 4 oxo 2 6 dideoxy D glucose 5 epimerase (rxn03816_c0), EC 5.1.3.-
   dTDP-4-oxo-2,6-dideoxy-alpha-D-glucose <=> dTDP-4-oxo-2,6-dideoxy-L-glucose  (cytosol_0)
   Genes: fig_6666666_901739_peg_271

330. 2-octaprenyl-6-methoxyphenol hydroxylase (anaerobic) (rxn09043_c0)
   NAD + 2 ATP + 2-Octaprenyl-6-methoxyphenol + 3 H2O => NADH + 2-Octaprenyl-6-methoxy-1,4-benzoquinol + 2 Phosphate + 3 H+ + 2 ADP  (cytosol_0)

331. 10-methyl-undecanoyl-ACP:malonyl-[acyl-carrier-protein] C-acyltransferase (decarboxylating) (rxn05425_c0), EC 2.3.1.0
   Malonyl-acyl-carrierprotein- + 10-methyl-undecanoyl-ACP + H+ => 12-methyl-3-oxo-tridecanoyl-ACP + CO2 + ACP  (cytosol_0)
   Genes: fig_6666666_901739_peg_968 and fig_6666666_901739_peg_973 and fig_6666666_901739_peg_1893 and fig_6666666_901739_peg_3884

332. 3-Oxooctodecanoyl-ACP:malonyl-[acyl-carrier-protein] C-acyltransferase (decarboxylating) (rxn05460_c0), EC 2.3.1.0
   hexadecanoyl-acp + Malonyl-acyl-carrierprotein- + H+ => CO2 + ACP + 3-Oxooctodecanoyl-ACP  (cytosol_0)
   Genes: fig_6666666_901739_peg_968 and fig_6666666_901739_peg_973 and fig_6666666_901739_peg_1893 and fig_6666666_901739_peg_3884

333. UDP-alpha-D-glucose:glycogenin alpha-D-glucosyltransferase (rxn06453_c0), EC 2.4.1.186
   Glycogenin + UDP-glucose <=> alpha-D-Glucosylglycogenin + UDP  (cytosol_0)
   Genes: fig_6666666_901739_peg_2770

334. Reaction Added from: gene association: original name:4-amino-2-methyl-5-phosphomethylpyrimidine synthetase added from:Clostridium_SEED_model (rxn10095)
   AIR + H2O => 5 H+ + 2 Formate + 4-Amino-5-phosphomethyl-2-methylpyrimidine  (cytosol_0)

335. Formate:dihydrofolate ligase (ADP-forming) (rxn01604_c0), EC 6.3.4.17
   ATP + Dihydrofolate + Formate <=> Phosphate + 10-Formyldihydrofolate + ADP  (cytosol_0)
   Genes: fig_6666666_901739_peg_3751

336. anteisoheptadecanoyl-UDP-glucosyltransferase (monoglucosyl) (rxn10284_c0)
   1,2-Dianteisoheptadecanoyl-sn-glycerol + UDP-glucose => UDP + Monoglucosyl-1,2 dianteisoheptadecanoylglycerol  (cytosol_0)

337. anteisoheptadecanoyl-UDP-glucosyltransferase (diglucosyl) (rxn10275_c0)
   Monoglucosyl-1,2 dianteisoheptadecanoylglycerol + UDP-glucose => UDP + Diglucosyl-1,2 dianteisoheptadecanoylglycerol  (cytosol_0)

338. anteisoheptadecanoyl-lipoteichoic acid synthesis (n=24), linked, unsubstituted (rxn10293_c0), EC 2.7.8.12
   24 CDPglycerol + Diglucosyl-1,2 dianteisoheptadecanoylglycerol => Anteisoheptadecanoyllipoteichoic acid (n=24), linked, unsubstituted + 24 CMP  (cytosol_0)

339. anteisoheptadecanoyl-lipoteichoic acid synthesis (n=24), linked, N-acetylglucosamine substituted (rxn10311_c0), EC 2.7.8.-
   24 UDP-N-acetylglucosamine + Anteisoheptadecanoyllipoteichoic acid (n=24), linked, unsubstituted => 24 UDP + Anteisoheptadecanoyllipoteichoic acid (n=24), linked, N-acetyl-D-glucosamine  (cytosol_0)

340. anteisoheptadecanoyl-lipoteichoic acid synthesis (n=24), unlinked, D-alanine substituted (rxn10320_c0)
   Anteisoheptadecanoyllipoteichoic acid (n=24), linked, unsubstituted + 24 D-Alanine + 24 ATP => 24 AMP + Anteisoheptadecanoyllipoteichoic acid (n=24), linked, D-alanine substituted + 24 PPi  (cytosol_0)

341. anteisoheptadecanoyl-lipoteichoic acid synthesis (n=24), linked, glucose substituted (rxn10302_c0), EC 2.4.1.52
   Anteisoheptadecanoyllipoteichoic acid (n=24), linked, unsubstituted + 24 UDP-glucose => Anteisoheptadecanoyllipoteichoic acid (n=24), linked, glucose substituted + 24 UDP  (cytosol_0)

342. Peptidyl-tRNA:aminoacyl-tRNA N-peptidyltransferase (rxn06764_c0), EC 2.3.2.12
   Aminoacyl-tRNA + Peptidyl-tRNA <=> Peptidyl-aminoacyl-tRNA + tRNA  (cytosol_0)
   Genes: fig_6666666_901739_peg_17

343. aldehyde dehydrogenase (aminoacetaldehyde, NAD) (rxn05735_c0)
   NAD + Aminoacetaldehyde + H2O => Glycine + NADH + 2 H+  (cytosol_0)
   Genes: fig_6666666_901739_peg_639

344. Lysolecithin 2,3-acylmutase (rxn02391_c0), EC 5.4.1.1
   3-Lysolecithin <=> 2-Lysolecithin  (cytosol_0)
   Genes: fig_6666666_901739_peg_3920

345. phosphoribosylaminoimidazole carboxylase (ATP-dependent) (rxn10053_c0)
   CO2 + ATP + AIR + H2O => Phosphate + 5'-Phosphoribosyl-4-carboxy-5-aminoimidazole + 2 H+ + ADP  (cytosol_0)

346. FACOAL170(anteiso) (rxn05251_c0), EC 6.2.1.3
   fa12 + H+ + ATP + CoA => AMP + PPi + fa12coa  (cytosol_0)
   Genes: fig_6666666_901739_peg_4353

347. stearoyl-UDP-glucosyltransferase (monoglucosyl) (rxn10282_c0)
   1,2-Diacyl-sn-glycerol dioctadecanoyl + UDP-glucose => UDP + Monoglucosyl-1,2 distearoylglycerol  (cytosol_0)

348. stearoyl-UDP-glucosyltransferase (diglucosyl) (rxn10273_c0)
   Monoglucosyl-1,2 distearoylglycerol + UDP-glucose => Diglucosyl-1,2 distearoylglycerol + UDP  (cytosol_0)

349. stearoyl-lipoteichoic acid synthesis (n=24), linked, unsubstituted (rxn10291_c0), EC 2.7.8.12
   Diglucosyl-1,2 distearoylglycerol + 24 CDPglycerol => 24 CMP + Stearoyllipoteichoic acid (n=24), linked, unsubstituted  (cytosol_0)

350. stearoyl-lipoteichoic acid synthesis (n=24), linked, N-acetylglucosamine substituted (rxn10309_c0), EC 2.7.8.-
   24 UDP-N-acetylglucosamine + Stearoyllipoteichoic acid (n=24), linked, unsubstituted => 24 UDP + Stearoyllipoteichoic acid (n=24), linked, N-acetyl-D-glucosamine  (cytosol_0)

351. stearoyl-lipoteichoic acid synthesis (n=24), linked, glucose substituted (rxn10300_c0), EC 2.4.1.52
   Stearoyllipoteichoic acid (n=24), linked, unsubstituted + 24 UDP-glucose => Stearoyllipoteichoic acid (n=24), linked, glucose substituted + 24 UDP  (cytosol_0)

352. stearoyl-lipoteichoic acid synthesis (n=24), unlinked, D-alanine substituted (rxn10318_c0)
   24 D-Alanine + 24 ATP + Stearoyllipoteichoic acid (n=24), linked, unsubstituted => 24 AMP + Stearoyllipoteichoic acid (n=24), linked, D-alanine substituted + 24 PPi  (cytosol_0)

353. Se-Adenosylselenohomocysteine hydrolase (rxn03378_c0), EC 3.3.1.1
   Se-Adenosylselenohomocysteine + H2O <=> Selenohomocysteine + Adenosine  (cytosol_0)
   Genes: fig_6666666_901739_peg_2910

354. L-Serine hydro-lyase (adding homocysteine) (rxn03380_c0), EC 4.2.1.22
   Selenohomocysteine + L-Serine <=> Selenocystathionine + H2O  (cytosol_0)
   Genes: fig_6666666_901739_peg_4563

355. lactate oxidation (rxn08792_c0), EC 1.1.2.3
   Ubiquinone-8 + L-Lactate => Ubiquinol-8 + Pyruvate  (cytosol_0)
   Genes: fig_6666666_901739_peg_1254 or fig_6666666_901739_peg_4704

356. 2C methyl D erythritol 2 4 cyclodiphosphate dehydratase (rxn05293_c0)
   NADH + H+ + 2-C-methyl-D-erythritol2-4-cyclodiphosphate => NAD + 1-Hydroxy-2-methyl-2-butenyl 4-diphosphate + H2O  (cytosol_0)

357. rxn06750 (rxn06750_c0), EC 2.4.99.8
   GM2 + CMP-N-acetylneuraminate <=> CMP + GD2  (cytosol_0)
   Genes: fig_6666666_901739_peg_2809

358. citrate hydroxymutase (rxn00973_c0), EC 4.2.1.3
   Citrate <=> Isocitrate  (cytosol_0)
   Genes: fig_6666666_901739_peg_994

359. FACOAL150(anteiso) (rxn05248_c0), EC 6.2.1.3
   fa4 + H+ + ATP + CoA => AMP + fa4coa + PPi  (cytosol_0)
   Genes: fig_6666666_901739_peg_4353

360. 2-octaprenylphenol hydroxylase (rxn12225_c0)
   O2 + 2 2-Octaprenylphenol => 2 2-Octaprenyl-6-hydroxyphenol  (cytosol_0)

361. rxn04133 (rxn04133_c0)
   5-Hydroxyisourate + H2O => CO2 + Allantoin  (cytosol_0)

362. Lysophospholipase L1 (2-acylglycerophosphoethanolamine, n-C18:0) (periplasm) (rxn08808_c0), EC 3.1.1.5
   H+ + H2O + L-2-Lysophosphatidylethanolamine => ocdca + Glycerophosphoethanolamine  (cytosol_0)
   Genes: fig_6666666_901739_peg_3308 or fig_6666666_901739_peg_1497

363. 4-methyl-pentanoyl-ACP:malonyl-[acyl-carrier-protein] C-acyltransferase (decarboxylating) (rxn05413_c0), EC 2.3.1.0
   4-methyl-pentanoyl-ACP + Malonyl-acyl-carrierprotein- + H+ => CO2 + ACP + 6-methyl-3-oxo-heptanoyl-ACP  (cytosol_0)
   Genes: fig_6666666_901739_peg_968 and fig_6666666_901739_peg_973 and fig_6666666_901739_peg_1893 and fig_6666666_901739_peg_3884

364. 1 4 alpha glucan branching enzyme (rxn05740_c0)
   Phosphate + H+ + Glycogen <=> Glucose-1-phosphate + glycogen(n-1)  (cytosol_0)
   Genes: fig_6666666_901739_peg_4551 or fig_6666666_901739_peg_3365

365. glycogen synthase (ADPGlc) (rxn08615_c0), EC 2.4.1.21
   ADPglucose + glycogen(n-1) <=> Glycogen + ADP  (cytosol_0)
   Genes: fig_6666666_901739_peg_4552 or fig_6666666_901739_peg_4544

366. Cystathionine L-homocysteine-lyase (deaminating) (rxn00950_c0), EC 4.4.1.8
   H2O + Cystathionine => NH3 + Homocysteine + Pyruvate  (cytosol_0)
   Genes: fig_6666666_901739_peg_2165 or fig_6666666_901739_peg_592

367. L-Serine hydro-lyase (adding homocysteine) (rxn00953_c0), EC 4.2.1.22
   Homocysteine + L-Serine <=> H2O + Cystathionine  (cytosol_0)
   Genes: fig_6666666_901739_peg_4563